Vibrio_splendidus_S52_bc47_testmultiplegenomes (TheMEMOLab/SalmonMicrobialGenomeAtlas_SMGA): Methionine and cysteine metabolism
Organism: Vibrio splendidus
25 reactions and 32 genes.

1. Methyltransferase
   5 Methyltetrahydropteroyltri L glutamate + S-Adenosyl-L-homocysteine + H+ <-> S-Adenosyl-L-methionine + Tetrahydropteroyltri L glutamate  (cytosol)
   Genes: Vibrio_splendidus_S52_bc47__testmultiplegenomes.RAST.CDS.2202 or Vibrio_splendidus_S52_bc47__testmultiplegenomes.RAST.CDS.2414

2. S-adenosylhomocysteine nucleosidase reversible, EC 3.2.2.9
   S-Adenosyl-L-homocysteine + H2O <-> Adenine + S-Ribosyl-L-homocysteine  (cytosol)
   Genes: Vibrio_splendidus_S52_bc47__testmultiplegenomes.RAST.CDS.561

3. S-ribosylhomocysteine cleavage enzyme, EC 4.4.1.21
   S-Ribosyl-L-homocysteine -> 4,5-dihydroxy-2,3-pentanedione + L-homocysteine  (cytosol)
   Genes: Vibrio_splendidus_S52_bc47__testmultiplegenomes.RAST.CDS.1560

4. O-Acetyl-L-homoserine acetate-lyase
   O-Acetyl-L-homoserine + Reduced thioredoxin + thiosulfate(2-) <-> Acetate + H+ + L-homocysteine + Sulfite + Oxidized thioredoxin  (cytosol)
   Genes: Vibrio_splendidus_S52_bc47__testmultiplegenomes.RAST.CDS.644 or Vibrio_splendidus_S52_bc47__testmultiplegenomes.RAST.CDS.2882

5. cysteine synthase (Thiosulfate)
   O-Acetyl-L-serine + Reduced thioredoxin + thiosulfate(2-) <-> Acetate + L-cysteine + H+ + Sulfite + Oxidized thioredoxin  (cytosol)
   Genes: Vibrio_splendidus_S52_bc47__testmultiplegenomes.RAST.CDS.1856

6. Cysteine Transaminase, EC 2.6.1.1, 2.6.1.3
   2-Oxoglutarate + L-cysteine <-> L-glutamate + 3-mercaptopyruvate  (cytosol)
   Genes: Vibrio_splendidus_S52_bc47__testmultiplegenomes.RAST.CDS.2957 or Vibrio_splendidus_S52_bc47__testmultiplegenomes.RAST.CDS.3501 or Vibrio_splendidus_S52_bc47__testmultiplegenomes.RAST.CDS.4243

7. O-Acetyl-L-homoserine succinate-lyase (adding cysteine), EC 2.5.1.48
   O-Acetyl-L-homoserine + L-cysteine -> Acetate + L-cystathionine + H+  (cytosol)
   Genes: Vibrio_splendidus_S52_bc47__testmultiplegenomes.RAST.CDS.1281

8. cystathionine b-lyase, EC 4.4.1.8
   L-cystathionine + H2O -> L-homocysteine + Ammonium + Pyruvate  (cytosol)
   Genes: Vibrio_splendidus_S52_bc47__testmultiplegenomes.RAST.CDS.3056 or Vibrio_splendidus_S52_bc47__testmultiplegenomes.RAST.CDS.2288

9. 5-MethyltetrahydrofolateL-homocysteine S-methyltransferase
   5-Methyltetrahydrofolate + L-homocysteine <-> H+ + L-methionine + 5,6,7,8-Tetrahydrofolate  (cytosol)
   Genes: Vibrio_splendidus_S52_bc47__testmultiplegenomes.RAST.CDS.726

10. Methionine Adenosyltransferase, EC 2.5.1.6
   ATP + H2O + L-methionine -> S-Adenosyl-L-methionine + phosphate + Diphosphate  (cytosol)
   Genes: Vibrio_splendidus_S52_bc47__testmultiplegenomes.RAST.CDS.1499

11. L-methionine-S-oxide reductase, reversible
   L-Methionine Sulfoxide + Reduced thioredoxin <-> H2O + L-methionine + Oxidized thioredoxin  (cytosol)
   Genes: (Vibrio_splendidus_S52_bc47__testmultiplegenomes.RAST.CDS.4733 or Vibrio_splendidus_S52_bc47__testmultiplegenomes.RAST.CDS.1398 or Vibrio_splendidus_S52_bc47__testmultiplegenomes.RAST.CDS.2379) or Vibrio_splendidus_S52_bc47__testmultiplegenomes.RAST.CDS.2491

12. 5 methyltetrahydropteroyltriglutamate homocysteine S methyltransferase
   5 Methyltetrahydropteroyltri L glutamate + L-homocysteine -> L-methionine + Tetrahydropteroyltri L glutamate  (cytosol)
   Genes: Vibrio_splendidus_S52_bc47__testmultiplegenomes.RAST.CDS.2414 or Vibrio_splendidus_S52_bc47__testmultiplegenomes.RAST.CDS.2202

13. O-succinylhomoserine lyase (L-cysteine), EC 2.5.1.48
   L-cysteine + O-Succinyl-L-homoserine -> L-cystathionine + H+ + Succinate  (cytosol)
   Genes: Vibrio_splendidus_S52_bc47__testmultiplegenomes.RAST.CDS.1281 or (Vibrio_splendidus_S52_bc47__testmultiplegenomes.RAST.CDS.2882 or Vibrio_splendidus_S52_bc47__testmultiplegenomes.RAST.CDS.644)

14. D-cysteine desulfhydrase, EC 4.4.1.15
   D-Cysteine + H2O -> Hydrogen sulfide + Ammonium + Pyruvate  (cytosol)
   Genes: Vibrio_splendidus_S52_bc47__testmultiplegenomes.RAST.CDS.3232

15. O-acetylhomoserine (thiol)-lyase, EC 2.5.1.49
   O-Acetyl-L-homoserine + Hydrogen sulfide -> Acetate + H+ + L-homocysteine  (cytosol)
   Genes: Vibrio_splendidus_S52_bc47__testmultiplegenomes.RAST.CDS.644 or Vibrio_splendidus_S52_bc47__testmultiplegenomes.RAST.CDS.2882

16. cysteine synthase, EC 2.5.1.47, 2.5.1.65
   O-Acetyl-L-serine + Hydrogen sulfide -> Acetate + L-cysteine + H+  (cytosol)
   Genes: Vibrio_splendidus_S52_bc47__testmultiplegenomes.RAST.CDS.1856

17. O-succinylhomoserine lyase (H2S), irreversible, EC 2.5.1.-, 2.5.1.48
   Hydrogen sulfide + O-Succinyl-L-homoserine -> H+ + L-homocysteine + Succinate  (cytosol)
   Genes: Vibrio_splendidus_S52_bc47__testmultiplegenomes.RAST.CDS.1281 or (Vibrio_splendidus_S52_bc47__testmultiplegenomes.RAST.CDS.2882 or Vibrio_splendidus_S52_bc47__testmultiplegenomes.RAST.CDS.644)

18. L-cysteine sulfinic acid desulfurase, EC 4.1.1.12, 4.4.1.1
   3-Sulfino-L-alanine + 2 H+ -> L-alanine + sulfur dioxide  (cytosol)
   Genes: Vibrio_splendidus_S52_bc47__testmultiplegenomes.RAST.CDS.3711

19. homoserine O-succinyltransferase, EC 2.3.1.46
   L-homoserine + Succinyl-CoA -> CoA + O-Succinyl-L-homoserine  (cytosol)
   Genes: Vibrio_splendidus_S52_bc47__testmultiplegenomes.RAST.CDS.2767

20. O-succinylhomoserine lyase (elimination)
   H2O + O-Succinyl-L-homoserine -> 2-Oxobutanoate + H+ + Ammonium + Succinate  (cytosol)
   Genes: Vibrio_splendidus_S52_bc47__testmultiplegenomes.RAST.CDS.1281

21. L-methionine-R-sulfoxide reductase, EC 1.8.4.14
   L-methionine-R-sulfoxide + Reduced thioredoxin -> H2O + L-methionine + Oxidized thioredoxin  (cytosol)
   Genes: Vibrio_splendidus_S52_bc47__testmultiplegenomes.RAST.CDS.2491

22. phosphoadenylyl-sulfate reductase (glutaredoxin), EC 1.8.4.8
   glutaredoxin (reduced) + Phosphoadenosine phosphosulfate -> glutaredoxin (oxidized) + 2 H+ + adenosine 3,5-bismonophosphate(4-) + Sulfite  (cytosol)
   Genes: Vibrio_splendidus_S52_bc47__testmultiplegenomes.RAST.CDS.3949 or Vibrio_splendidus_S52_bc47__testmultiplegenomes.RAST.CDS.2976

23. RE3009C
   Phosphoadenosine phosphosulfate + Reduced thioredoxin -> 2 H+ + adenosine 3,5-bismonophosphate(4-) + Sulfite + Oxidized thioredoxin  (cytosol)
   Genes: Vibrio_splendidus_S52_bc47__testmultiplegenomes.RAST.CDS.728 or (Vibrio_splendidus_S52_bc47__testmultiplegenomes.RAST.CDS.1137 or Vibrio_splendidus_S52_bc47__testmultiplegenomes.RAST.CDS.2002)

24. Serine acetyltransferase (EC 2.3.1.30)
   Acetyl-CoA + L-serine -> O-Acetyl-L-serine + CoA  (cytosol)
   Genes: Vibrio_splendidus_S52_bc47__testmultiplegenomes.RAST.CDS.852

25. L-Serine Ammonia-Lyase Ec:4.3.1.17
   L-serine -> Ammonium + Pyruvate  (cytosol)
   Genes: ((Vibrio_splendidus_S52_bc47__testmultiplegenomes.RAST.CDS.2942 or Vibrio_splendidus_S52_bc47__testmultiplegenomes.RAST.CDS.4753 or Vibrio_splendidus_S52_bc47__testmultiplegenomes.RAST.CDS.86) and (Vibrio_splendidus_S52_bc47__testmultiplegenomes.RAST.CDS.2942 or Vibrio_splendidus_S52_bc47__testmultiplegenomes.RAST.CDS.4753 or Vibrio_splendidus_S52_bc47__testmultiplegenomes.RAST.CDS.86)) or Vibrio_splendidus_S52_bc47__testmultiplegenomes.RAST.CDS.1076